L-homocysteine biosynthesis in Vigna radiata var. radiata

Class: Amino-acid biosynthesis. Proteins placed by automatic annotation (unreviewed entries).

Sub-pathway: L-homocysteine from S-adenosyl-L-homocysteine
Step 1 of 1: adenosylhomocysteinase (EC 3.13.2.1). Genes: LOC106756231 (A0A1S3TJU8), LOC106776257 (A0A1S3VL99)
  S-adenosyl-L-homocysteine + H2O = L-homocysteine + adenosine [RHEA:21708]
